Anaplerotic Reactions in Anoxybacillus tepidamans PS2
Subsystem of EMBL GEMs Anoxybacillus tepidamans PS2, a genome-scale metabolic model of Anoxybacillus tepidamans PS2. It holds 6 reactions and 7 genes.
The model file names no subsystems; reactions are grouped by the subsystem or pathway that their identifiers have in BiGG, VMH, KEGG or MetaCyc, so a group may be only a fragment of its pathway.

1. Isocitrate lyase, EC 4.1.3.1
   Isocitrate -> Glyoxylate + Succinate  (cytosol)
   Genes: WP_027409003.1

2. Malate synthase, EC 2.3.3.9
   Acetyl-CoA + Glyoxylate + H2O -> CoA + H+ + L-Malate  (cytosol)
   Genes: WP_027409004.1

3. Malic enzyme (NADP), EC 1.1.1.40
   L-Malate + NADP+ -> CO2 + NADPH + Pyruvate  (cytosol)
   Genes: WP_027408424.1

4. Inorganic diphosphatase, EC 3.6.1.1
   H2O + Diphosphate -> H+ + 2 Phosphate  (cytosol)
   Genes: WP_027408314.1 or WP_027408630.1 or WP_027410171.1

5. Inorganic triphosphatase, EC 3.6.1.25
   H2O + Inorganic triphosphate -> H+ + Phosphate + Diphosphate  (cytosol)
   Genes: WP_027408314.1

6. Phosphoenolpyruvate carboxykinase, EC 4.1.1.49
   ATP + Oxaloacetate -> ADP + CO2 + Phosphoenolpyruvate  (cytosol)
   Genes: WP_027409575.1